Nitrate reduction (assimilation) in Roseibium alexandrii DFL-11

Class: Nitrogen metabolism. Proteins placed by automatic annotation (unreviewed entries).

Other members. Genes: SADFL11_1992 (A0A5E8GY52)
